Organism: Thermoanaerobacter brockii subsp. finnii Ako-1. Proteins placed by automatic annotation (unreviewed entries).

Other members. Genes: efp (Thebr_1113, E8USG0)

Pathway: polypeptide chain elongation (protein biosynthesis) in Thermoanaerobacter brockii subsp. finnii Ako-1.
